Dimethylallyl diphosphate biosynthesis in Ascosphaera apis ARSEF 7405

Class: Isoprenoid biosynthesis. Proteins placed by automatic annotation (unreviewed entries).

Sub-pathway: dimethylallyl diphosphate from isopentenyl diphosphate
Step 1 of 1: isopentenyl-diphosphate Delta-isomerase (EC 5.3.3.2). Genes: AAP_04280 (A0A167X1P6)
  isopentenyl diphosphate = dimethylallyl diphosphate [RHEA:23284]
